Pathway: Porphyrin metabolism - Blastococcus sp. PRF04-17
KEGG pathway blap00860
Organism: Blastococcus sp. PRF04-17 (Prokaryotes > Bacteria > Actinomycetota > Blastococcus)
Derived from the reference map by orthology, which does not show that the pathway is active here.
Class: Metabolism > Metabolism of cofactors and vitamins

Porphyrins are a group of chemical compounds with the backbone ring structure consisting of four linked pyrrole units. Metal complexes of porphyrins, as well as those of corrinoids with the one-carbon shorter ring structure, play important biological roles. They include iron-containing heme, magnesium-containing chlorophyll, nickel-containing coenzyme F430 and cobalt-containing cobamide (such as vitamin B12 coenzyme) as shown in this map.

[Heme biosynthesis, bacteria, glutamyl-tRNA => coproporphyrin III => heme (module M00926, complete in this genome)]
Step 1: L-Glutamyl-tRNA(Glu) => (S)-4-Amino-5-oxopentanoate. L-Glutamyl-tRNA(Glu) + NADPH + H+ <=> (S)-4-Amino-5-oxopentanoate + tRNA(Glu) + NADP+ (R04109, EC 1.2.1.70). Catalysed by glutamyl-tRNA reductase: MVA48_18635.
Step 2: (S)-4-Amino-5-oxopentanoate => 5-Aminolevulinate. 5-Aminolevulinate <=> (S)-4-Amino-5-oxopentanoate (R02272, EC 5.4.3.8). Catalysed by glutamate-1-semialdehyde 2,1-aminomutase: hemL (MVA48_18665).
Step 3: 5-Aminolevulinate => Porphobilinogen. 2 5-Aminolevulinate <=> Porphobilinogen + 2 H2O (R00036, EC 4.2.1.24). Catalysed by porphobilinogen synthase: hemB (MVA48_18655).
Step 4: Porphobilinogen => Hydroxymethylbilane. 4 Porphobilinogen + H2O <=> Hydroxymethylbilane + 4 Ammonia (R00084, EC 2.5.1.61). Catalysed by hydroxymethylbilane synthase: hemC (MVA48_18640).
Step 5: Hydroxymethylbilane => Uroporphyrinogen III. Hydroxymethylbilane <=> Uroporphyrinogen III + H2O (R03165, EC 4.2.1.75). Catalysed by uroporphyrinogen-III synthase: MVA48_04820; uroporphyrinogen III methyltransferase / synthase: MVA48_18645.
Step 6: Uroporphyrinogen III => Coproporphyrinogen III. Uroporphyrinogen III <=> Coproporphyrinogen III + 4 CO2 (R03197, EC 4.1.1.37). Catalysed by uroporphyrinogen decarboxylase: hemE (MVA48_01340).
Step 7: Coproporphyrinogen III => Coproporphyrin III. Coproporphyrinogen III + 3 Oxygen <=> Coproporphyrin III + 3 Hydrogen peroxide (R04178, EC 1.3.3.15). Catalysed by protoporphyrinogen/coproporphyrinogen III oxidase: hemG (MVA48_01345).
Step 8: Coproporphyrin III => Fe-coproporphyrin III. Fe-coproporphyrin III + 2 H+ <=> Coproporphyrin III + Fe2+ (R11329, EC 4.99.1.9). Catalysed by protoporphyrin/coproporphyrin ferrochelatase: MVA48_01850.
Step 9: Fe-coproporphyrin III => Heme. Fe-coproporphyrin III + 2 Hydrogen peroxide <=> Heme + 2 CO2 + 4 H2O (R11522, EC 1.3.98.5). Catalysed by hydrogen peroxide-dependent heme synthase: MVA48_01380.

[Siroheme biosynthesis, glutamyl-tRNA => siroheme (module M00846, complete in this genome)]
Step 1: L-Glutamyl-tRNA(Glu) => (S)-4-Amino-5-oxopentanoate. Reaction R04109 (MVA48_18635), as in step 1 of module M00926.
Step 2: (S)-4-Amino-5-oxopentanoate => 5-Aminolevulinate. Reaction R02272 (hemL), as in step 2 of module M00926.
Step 3: 5-Aminolevulinate => Porphobilinogen. Reaction R00036 (hemB), as in step 3 of module M00926.
Step 4: Porphobilinogen => Hydroxymethylbilane. Reaction R00084 (hemC), as in step 4 of module M00926.
Step 5: Hydroxymethylbilane => Uroporphyrinogen III. Reaction R03165 (MVA48_04820, MVA48_18645), as in step 5 of module M00926.
Step 6: Uroporphyrinogen III => Precorrin 2. 2 S-Adenosyl-L-methionine + Uroporphyrinogen III <=> 2 S-Adenosyl-L-homocysteine + Precorrin 2 (R03194, EC 2.1.1.107). Catalysed by uroporphyrin-III C-methyltransferase / precorrin-2 dehydrogenase / sirohydrochlorin ferrochelatase: cobA (MVA48_09105); uroporphyrinogen III methyltransferase / synthase: MVA48_18645.
Step 7: Precorrin 2 => Sirohydrochlorin. Precorrin 2 + NAD+ <=> Sirohydrochlorin + NADH + H+ (R03947, EC 1.3.1.76). Catalysed by uroporphyrin-III C-methyltransferase / precorrin-2 dehydrogenase / sirohydrochlorin ferrochelatase: cobA.
Step 8: Sirohydrochlorin => Siroheme. Siroheme + 2 H+ <=> Fe2+ + Sirohydrochlorin (R02864, EC 4.99.1.4). Catalysed by uroporphyrin-III C-methyltransferase / precorrin-2 dehydrogenase / sirohydrochlorin ferrochelatase: cobA.

[Cobalamin biosynthesis, aerobic, uroporphyrinogen III => precorrin 2 => cobyrinate a,c-diamide (module M00925, partly present)]
Step 1: Uroporphyrinogen III => Precorrin 2. Reaction R03194 (cobA, MVA48_18645), as in step 6 of module M00846.
Step 2: Precorrin 2 => Precorrin 3A. S-Adenosyl-L-methionine + Precorrin 2 <=> S-Adenosyl-L-homocysteine + Precorrin 3A + H+ (R03948, EC 2.1.1.130). Catalysed by precorrin-2 C20-methyltransferase / precorrin-3B C17-methyltransferase: MVA48_09020.
Step 3: Precorrin 3A => Precorrin 3B. Precorrin 3A + Oxygen + NADH + H+ <=> Precorrin 3B + NAD+ + H2O (R05217, EC 1.14.13.83). Catalysed by precorrin-3B synthase: MVA48_09010.
Step 4: Precorrin 3B => Precorrin 4. S-Adenosyl-L-methionine + Precorrin 3B <=> S-Adenosyl-L-homocysteine + Precorrin 4 (R05180, EC 2.1.1.131). Catalysed by precorrin-2 C20-methyltransferase / precorrin-3B C17-methyltransferase: MVA48_09020.
Step 5: Precorrin 4 => Precorrin 5. S-Adenosyl-L-methionine + Precorrin 4 <=> S-Adenosyl-L-homocysteine + Precorrin 5 (R05181, EC 2.1.1.133). Catalysed by precorrin-4/cobalt-precorrin-4 C11-methyltransferase: cobM (MVA48_09035).
Step 6: Precorrin 5 => Precorrin 6X. Reaction R05219. No gene is listed for this step.
Step 7: Precorrin 6X => Precorrin 6Y. Precorrin 6Y + NADP+ <=> Precorrin 6X + NADPH + H+ (R05150, EC 1.3.1.54). Catalysed by precorrin-6A/cobalt-precorrin-6A reductase: MVA48_09025.
Step 8: Precorrin 6Y => Precorrin 8X. 2 S-Adenosyl-L-methionine + Precorrin 6Y <=> 2 S-Adenosyl-L-homocysteine + Precorrin 8X + CO2 (R05149, EC 2.1.1.132). Catalysed by precorrin-6B C5,15-methyltransferase / cobalt-precorrin-6B C5,C15-methyltransferase: cbiE (MVA48_09040).
Step 9: Precorrin 8X <=> Hydrogenobyrinate (R05177, EC 5.4.99.61). Catalysed by precorrin-8X/cobalt-precorrin-8 methylmutase: MVA48_09015.
Step 10: Hydrogenobyrinate => Hydrogenobyrinate a,c diamide. Hydrogenobyrinate + 2 L-Glutamine + 2 ATP + 2 H2O <=> Hydrogenobyrinate a,c diamide + 2 Orthophosphate + 2 L-Glutamate + 2 ADP (R05224, EC 6.3.5.9). Catalysed by cobyrinic acid a,c-diamide synthase: MVA48_09070.
Step 11: Hydrogenobyrinate a,c diamide => Cob(II)yrinate a,c diamide. Hydrogenobyrinate a,c diamide + Cobalt ion + ATP + H2O <=> Cob(II)yrinate a,c diamide + Orthophosphate + ADP + H+ (R05227, EC 6.6.1.2). Catalysed by cobaltochelatase CobN: cobN (MVA48_08995).

[Heme biosynthesis, plants and bacteria, glutamate => heme (module M00121, partly present)]
Step 1: L-Glutamate => L-Glutamyl-tRNA(Glu). tRNA(Glu) + L-Glutamate + ATP <=> L-Glutamyl-tRNA(Glu) + Diphosphate + AMP (R05578, EC 6.1.1.17). Catalysed by glutamyl-tRNA synthetase: gltX (MVA48_21470).
Step 2: L-Glutamyl-tRNA(Glu) => (S)-4-Amino-5-oxopentanoate. Reaction R04109 (MVA48_18635), as in step 1 of module M00926.
Step 3: (S)-4-Amino-5-oxopentanoate => 5-Aminolevulinate. Reaction R02272 (hemL), as in step 2 of module M00926.
Step 4: 5-Aminolevulinate => Porphobilinogen. Reaction R00036 (hemB), as in step 3 of module M00926.
Step 5: Porphobilinogen => Hydroxymethylbilane. Reaction R00084 (hemC), as in step 4 of module M00926.
Step 6: Hydroxymethylbilane => Uroporphyrinogen III. Reaction R03165 (MVA48_04820, MVA48_18645), as in step 5 of module M00926.
Step 7: Uroporphyrinogen III => Coproporphyrinogen III. Reaction R03197 (hemE), as in step 6 of module M00926.
Step 8: Coproporphyrinogen III => Protoporphyrinogen IX. Reaction R03220 or R06895. No gene is listed for this step.
Step 9: Protoporphyrinogen IX => Protoporphyrin. Protoporphyrinogen IX + 3 Oxygen <=> Protoporphyrin + 3 Hydrogen peroxide (R03222, EC 1.3.3.4). Catalysed by protoporphyrinogen/coproporphyrinogen III oxidase: hemG.
Step 10: Protoporphyrin => Heme. Protoporphyrin + Fe2+ <=> Heme + 2 H+ (R00310, EC 4.98.1.1). Catalysed by protoporphyrin/coproporphyrin ferrochelatase: MVA48_01850.

[Cobalamin biosynthesis, cobyrinate a,c-diamide => cobalamin (module M00122, partly present)]
Step 1: Cob(II)yrinate a,c diamide => Adenosyl cobyrinate a,c diamide. 2 ATP + 2 Cob(II)yrinate a,c diamide + [Reduced NADPH---hemoprotein reductase] <=> 2 Triphosphate + 2 Adenosyl cobyrinate a,c diamide + [Oxidized NADPH---hemoprotein reductase] (R12184, EC 2.5.1.17). Catalysed by cob(I)alamin adenosyltransferase: MVA48_21075; cob(I)alamin adenosyltransferase: cobO (MVA48_09065).
Step 2: Adenosyl cobyrinate a,c diamide => Adenosyl cobyrinate hexaamide. Adenosyl cobyrinate a,c diamide + 4 L-Glutamine + 4 ATP + 4 H2O <=> Adenosyl cobyrinate hexaamide + 4 L-Glutamate + 4 Orthophosphate + 4 ADP (R05225, EC 6.3.5.10). Catalysed by adenosylcobyric acid synthase: MVA48_09055.
Step 3: Adenosyl cobyrinate hexaamide => Adenosyl cobinamide. ATP + Adenosyl cobyrinate hexaamide + (R)-1-Aminopropan-2-ol <=> ADP + Orthophosphate + Adenosyl cobinamide (R07302, EC 6.3.1.10). Catalysed by adenosylcobinamide-phosphate synthase: MVA48_09045, MVA48_13615.
Step 4: Adenosyl cobinamide => Adenosyl cobinamide phosphate. Adenosyl cobinamide + ATP <=> Adenosyl cobinamide phosphate + ADP (R05221, EC 2.7.1.156). Catalysed by adenosylcobinamide kinase / adenosylcobinamide-phosphate guanylyltransferase: MVA48_06555, cobU (MVA48_06970). Alternatively: Adenosyl cobinamide + GTP <=> Adenosyl cobinamide phosphate + GDP (R06558, EC 2.7.1.156). Catalysed by adenosylcobinamide kinase / adenosylcobinamide-phosphate guanylyltransferase: MVA48_06555, cobU.
Alternative to steps 3-4: Adenosyl cobyrinate hexaamide => Adenosyl cobinamide phosphate. Adenosyl cobyrinate hexaamide + D-1-Aminopropan-2-ol O-phosphate + ATP <=> Adenosyl cobinamide phosphate + ADP + Orthophosphate (R06529, EC 6.3.1.10). Catalysed by adenosylcobinamide-phosphate synthase: MVA48_09045, MVA48_13615.
Step 5: Adenosyl cobinamide phosphate => Adenosine-GDP-cobinamide. Adenosyl cobinamide phosphate + GTP <=> Adenosine-GDP-cobinamide + Diphosphate (R05222, EC 2.7.7.62). Catalysed by adenosylcobinamide kinase / adenosylcobinamide-phosphate guanylyltransferase: MVA48_06555, cobU.
Step 6: New starting compound: Dimethylbenzimidazole => N1-(5-Phospho-alpha-D-ribosyl)-5,6-dimethylbenzimidazole. Reaction R04148. No gene is listed for this step.
Step 7: N1-(5-Phospho-alpha-D-ribosyl)-5,6-dimethylbenzimidazole => alpha-Ribazole. N1-(5-Phospho-alpha-D-ribosyl)-5,6-dimethylbenzimidazole + H2O <=> alpha-Ribazole + Orthophosphate (R04594, EC 3.1.3.73). Catalysed by ribonuclease H / adenosylcobalamin/alpha-ribazole phosphatase: MVA48_07035.
Step 8: Adenosine-GDP-cobinamide + alpha-Ribazole => Cobamide coenzyme. Cobamide coenzyme + GMP <=> Adenosine-GDP-cobinamide + alpha-Ribazole (R05223, EC 2.7.8.26). Catalysed by adenosylcobinamide-GDP ribazoletransferase: MVA48_13575.

[Further reactions]
Cobalt-sirohydrochlorin => Cobalt-factor III. Cobalt-sirohydrochlorin + S-Adenosyl-L-methionine <=> Cobalt-factor III + S-Adenosyl-L-homocysteine (R05808, EC 2.1.1.151). Catalysed by precorrin-2 C20-methyltransferase / precorrin-3B C17-methyltransferase: MVA48_09020.
Cobalt-precorrin 4 => Cobalt-precorrin 5A. Cobalt-precorrin 4 + S-Adenosyl-L-methionine <=> Cobalt-precorrin 5A + S-Adenosyl-L-homocysteine (R05810, EC 2.1.1.271). Catalysed by precorrin-4/cobalt-precorrin-4 C11-methyltransferase: cobM.
Cobalt-precorrin 5B => Cobalt-precorrin 6. Cobalt-precorrin 5B + S-Adenosyl-L-methionine <=> Cobalt-precorrin 6 + S-Adenosyl-L-homocysteine (R07773, EC 2.1.1.195). Catalysed by cobalt-precorrin-5B (C1)-methyltransferase: MVA48_09030.
Cobalt-precorrin 6 => Cobalt-dihydro-precorrin 6. Cobalt-precorrin 6 + NADH + H+ <=> Cobalt-dihydro-precorrin 6 + NAD+ (R05812, EC 1.3.1.106). Catalysed by precorrin-6A/cobalt-precorrin-6A reductase: MVA48_09025.
Cobalt-dihydro-precorrin 6 => Cobalt-precorrin 7. Cobalt-dihydro-precorrin 6 + S-Adenosyl-L-methionine <=> Cobalt-precorrin 7 + S-Adenosyl-L-homocysteine + CO2 (R07774, EC 2.1.1.196). Catalysed by precorrin-6B C5,15-methyltransferase / cobalt-precorrin-6B C5,C15-methyltransferase: cbiE.
Cobalt-precorrin 7 => Cobalt-precorrin 8. Cobalt-precorrin 7 + S-Adenosyl-L-methionine <=> Cobalt-precorrin 8 + S-Adenosyl-L-homocysteine (R07775, EC 2.1.1.289). Catalysed by precorrin-6B C5,15-methyltransferase / cobalt-precorrin-6B C5,C15-methyltransferase: cbiE.
Cobalt-precorrin 8 <=> Cobyrinate (R05814, EC 5.4.99.60). Catalysed by precorrin-8X/cobalt-precorrin-8 methylmutase: MVA48_09015.
Cobyrinate => Cob(II)yrinate a,c diamide. Cobyrinate + 2 L-Glutamine + 2 ATP + 2 H2O <=> Cob(II)yrinate a,c diamide + 2 L-Glutamate + 2 ADP + 2 Orthophosphate (R05815, EC 6.3.5.11). Catalysed by cobyrinic acid a,c-diamide synthase: MVA48_09070.
Cob(I)yrinate a,c diamide => Adenosyl cobyrinate a,c diamide. Cob(I)yrinate a,c diamide + ATP <=> Adenosyl cobyrinate a,c diamide + Triphosphate (R05220, EC 2.5.1.17). Catalysed by cob(I)alamin adenosyltransferase: MVA48_21075; cob(I)alamin adenosyltransferase: cobO.
Uroporphyrinogen I => Coproporphyrinogen I. Uroporphyrinogen I <=> Coproporphyrinogen I + 4 CO2 (R04972, EC 4.1.1.37). Catalysed by uroporphyrinogen decarboxylase: hemE.
Protoporphyrin => Magnesium protoporphyrin. ATP + Protoporphyrin + Magnesium cation + H2O <=> ADP + Orthophosphate + Magnesium protoporphyrin + 2 H+ (R03877, EC 6.6.1.1). Catalysed by magnesium chelatase subunit D: MVA48_09060; magnesium chelatase subunit I: MVA48_11845.
Fe2+ => Fe3+. Oxygen + 4 Fe2+ + 4 H+ <=> 4 Fe3+ + 2 H2O (R00078, EC 1.16.3.1). Catalysed by bacterioferritin: bfr (MVA48_09735).
Biliverdin => Bilirubin. Bilirubin + Oxidised coenzyme F420-(gamma-Glu)n <=> Biliverdin + Reduced coenzyme F420-(gamma-Glu)n (R12481, EC 1.3.98.-). Catalysed by F420H(2)-dependent biliverdin reductase: MVA48_20270.
Heme => Heme O. Heme + H2O + trans,trans-Farnesyl diphosphate <=> Heme O + Diphosphate (R07411, EC 2.5.1.141). Catalysed by heme o synthase: MVA48_01645.
Heme O => Heme A. Heme O + H2O + 2 Acceptor <=> Heme A + 2 Reduced acceptor (R07412, EC 1.17.99.9). Catalysed by heme a synthase: MVA48_01655.
Cob(I)alamin => Cobamide coenzyme. ATP + Cob(I)alamin <=> Triphosphate + Cobamide coenzyme (R01492, EC 2.5.1.17). Catalysed by cob(I)alamin adenosyltransferase: MVA48_21075; cob(I)alamin adenosyltransferase: cobO.
Cobinamide => Adenosyl cobinamide. ATP + Cobinamide <=> Triphosphate + Adenosyl cobinamide (R07268, EC 2.5.1.17). Catalysed by cob(I)alamin adenosyltransferase: MVA48_21075; cob(I)alamin adenosyltransferase: cobO.

[Other genes on the map]
[EC:6.6.1.1]

[Compounds on the reference map, across all species]
L-Glutamate; Heme; Glycine; L-Threonine; Cobamide coenzyme; 5-Aminolevulinate; Bilirubin; Biliverdin; Cytochrome c; Cob(II)alamin; Siroheme; Cob(I)alamin; Porphobilinogen; Aquacob(III)alamin; Hydroxymethylbilane; Uroporphyrinogen III; Protoporphyrinogen IX; Hemoglobin; Chlorophyllide; Protoporphyrin; Precorrin 2; Uroporphyrin III; 4,5-Dioxopentanoate; Cyanocobalamin; Protochlorophyllide; L-Glutamyl-tRNA(Glu); Transferrin[Fe(II)]2; Dimethylbenzimidazole; Transferrin[Fe(III)]2; (R)-1-Aminopropan-2-ol; Coproporphyrinogen III; Aminoimidazole ribotide; Magnesium protoporphyrin; (S)-4-Amino-5-oxopentanoate; D-1-Aminopropan-2-ol O-phosphate; Magnesium protoporphyrin monomethyl ester; N1-(5-Phospho-alpha-D-ribosyl)-5,6-dimethylbenzimidazole; Chlorophyll a; Chlorophyll b; Uroporphyrinogen I; Uroporphyrin I; Coproporphyrinogen I; Coproporphyrin I; Coproporphyrin III; Precorrin 3A; Cobyrinate; Cobinamide; alpha-Ribazole; Coenzyme F430; Sirohydrochlorin; Apoferritin; Apotransferrin; Oxyhemoglobin; Myoglobin; Cytochrome a; Catalase; Peroxidase; (3Z)-Phycocyanobilin; Bilirubin beta-diglucuronide; L-Urobilinogen; I-Urobilinogen; D-Urobilinogen; L-Urobilin; Urobilin; D-Urobilin; Pheophytin a; Bacteriopheophytin; (3Z)-Phycoerythrobilin; (3Z)-Phytochromobilin; Precorrin 6Y; Precorrin 6X; Hydrogenobyrinate; Precorrin 3B; Precorrin 4; Precorrin 8X; Precorrin 5; Hydrogenobyrinate a,c diamide; Cob(II)yrinate a,c diamide; Cob(I)yrinate a,c diamide; Adenosyl cobyrinate a,c diamide; Adenosyl cobyrinate hexaamide; Adenosyl cobinamide; Adenosyl cobinamide phosphate; Adenosine-GDP-cobinamide; Bacteriochlorophyll a; Bacteriochlorophyll b; Cobalt-sirohydrochlorin; Cobalt-precorrin 4; Cobalt-precorrin 6; Cobalt-dihydro-precorrin 6; Cobalt-precorrin 8; 15,16-Dihydrobiliverdin; 13(1)-Hydroxy-magnesium-protoporphyrin IX 13-monomethyl ester; 13(1)-Oxo-magnesium-protoporphyrin IX 13-monomethyl ester; Divinylprotochlorophyllide; Divinyl chlorophyllide a; Divinylchlorophyll a; Zn-Bacteriochlorophyll a; L-Threonine O-3-phosphate; Fe2+; Fe3+; Heme A; Heme O; Cobalt-precorrin 5A; Cobalt-precorrin 5B; Cobalt-precorrin 7; 7(1)-Hydroxychlorophyllide a; Chlorophyllide b; Cobalt-factor III; Pheophorbide a; Red chlorophyll catabolite; Pyropheophorbide a; Primary fluorescent chlorophyll catabolite; 7(1)-Hydroxychlorophyll a; 3-Vinylbacteriochlorophyllide a; 3-Hydroxyethylbacteriochlorophyllide a; 3-Hydroxyethylchlorophyllide a; Bacteriochlorophyllide a; Bacteriochlorophyllide b; 8-Ethyl-12-methyl-3-vinylbacteriochlorophyllide d; Bacteriochlorophyllide d; Bacteriochlorophyllide c; Bacteriochlorophyll d; Bacteriochlorophyll c; Ferritin; 5-Oxo-delta-bilirubin; Geranylgeranyl bacteriochlorophyllide a; Fe-coproporphyrin III; 8,12-Diethyl-3-vinylbacteriochlorophyllide d; 12-Ethyl-8-propyl-3-vinylbacteriochlorophyllide d; 12-Ethyl-8-isobutyl-3-vinylbacteriochlorophyllide d; 8-Ethyl-12-methylbacteriochlorophyllide d; 8,12-Diethylbacteriochlorophyllide d; 12-Ethyl-8-propylbacteriochlorophyllide d; 12-Ethyl-8-isobutylbacteriochlorophyllide d; Geranylgeranyl bacteriochlorophyllide b; Nickel-sirohydrochlorin; Nickel-sirohydrochlorin a,c-diamide; 15,17(3)-Seco-F430-17(3)-acid; Bacteriochlorophyllide e; Biliverdin-IX-delta; Biliverdin-IX-beta; 5-Hydroxybenzimidazole; 12,18-Didecarboxysiroheme; Dihydro-heme d1; Heme d1; 5-Methoxybenzimidazole; 5-Methoxy-6-methylbenzimidazole

[Modules complete in this genome]
Siroheme biosynthesis, glutamyl-tRNA => siroheme (M00846)
Heme biosynthesis, bacteria, glutamyl-tRNA => coproporphyrin III => heme (M00926)

[Related pathways]
Purine metabolism; Alanine, aspartate and glutamate metabolism; Glycine, serine and threonine metabolism; Riboflavin metabolism
